Organism: Flagellimonas aquimarina. Proteins placed by automatic annotation (unreviewed entries).

Sub-pathway: L-tryptophan from chorismate
Step 2 of 5: anthranilate phosphoribosyltransferase (EC 2.4.2.18). Genes: trpD (DKG77_15755, A0A316KUL5)
  N-(5-phospho-beta-D-ribosyl)anthranilate + diphosphate = 5-phospho-alpha-D-ribose 1-diphosphate + anthranilate [RHEA:11768]
Step 3 of 5: phosphoribosylanthranilate isomerase (EC 5.3.1.24). Genes: trpF (DKG77_15765, A0A316KUV7)
  N-(5-phospho-beta-D-ribosyl)anthranilate = 1-(2-carboxyphenylamino)-1-deoxy-D-ribulose 5-phosphate [RHEA:21540]
Step 4 of 5: indole-3-glycerol-phosphate synthase (EC 4.1.1.48). Genes: trpC (DKG77_15760, A0A316KXB4)
  1-(2-carboxyphenylamino)-1-deoxy-D-ribulose 5-phosphate + H(+) = (1S,2R)-1-C-(indol-3-yl)glycerol 3-phosphate + CO2 + H2O [RHEA:23476]
Step 5 of 5: tryptophan synthase (EC 4.2.1.20). Genes: trpB (DKG77_15770, A0A316KT86), trpA (DKG77_15775, A0A316KWG3)
  (1S,2R)-1-C-(indol-3-yl)glycerol 3-phosphate + L-serine = D-glyceraldehyde 3-phosphate + L-tryptophan + H2O [RHEA:10532]

Pathway: L-tryptophan biosynthesis (amino-acid biosynthesis) in Flagellimonas aquimarina.
